A KEGG organism pathway
Organism: Plasmodium falciparum 3D7 (Eukaryotes > Protists > Alveolates > Apicomplexans)
Genes are placed on KEGG's reference pathway by orthology. The organism may not use every step.

Genes:
  PF3D7_0605800: DNA repair protein RAD50, putative [K10866; EC 3.6.-.-]
  PF3D7_0107800: double-strand break repair protein MRE11 [K10865]
  PF3D7_0408500: flap endonuclease 1 [K04799; EC 3.1.-.-]

This pathway is Non-homologous end-joining - Plasmodium falciparum 3D7.
KEGG pathway pfa03450
Class: Genetic Information Processing > Replication and repair

Nonhomologous end joining (NHEJ) eliminates DNA double-strand breaks (DSBs) by direct ligation. NHEJ involves binding of the KU heterodimer to double-stranded DNA ends, recruitment of DNA-PKcs (MRX complex in yeast), processing of ends, and recruitment of the DNA ligase IV (LIG4)-XRCC4 complex, which brings about ligation. A recent study shows that bacteria accomplish NHEJ using just two proteins (Ku and DNA ligase), whereas eukaryotes require many factors. NHEJ repairs DSBs at all stages of the cell cycle, bringing about the ligation of two DNA DSBs without the need for sequence homology, and so is error-prone.
